One subsystem of EMBL GEMs Proteiniborus ethanoligenes DSM 21650, a genome-scale metabolic model of Proteiniborus ethanoligenes DSM 21650: 7 reactions and 10 genes.
The model file names no subsystems; reactions are grouped by the subsystem or pathway that their identifiers have in BiGG, VMH, KEGG or MetaCyc, so a group may be only a fragment of its pathway.

1. Alanine racemase, EC 5.1.1.1
   L-Alanine <=> D-Alanine  (cytosol)
   Genes: WP_091725635.1 or WP_091728700.1 or WP_091732788.1

2. L-alanine transaminase, EC 2.6.1.2
   2-Oxoglutarate + L-Alanine <=> L-Glutamate + Pyruvate  (cytosol)
   Genes: WP_091726707.1 or WP_091730411.1

3. Aspartate transaminase, EC 2.6.1.1
   2-Oxoglutarate + L-Aspartate <=> L-Glutamate + Oxaloacetate  (cytosol)
   Genes: WP_091728303.1

4. L-asparaginase, EC 3.5.1.38
   L-Asparagine + H2O => L-Aspartate + Ammonium  (cytosol)
   Genes: WP_091730002.1

5. Asparagine synthase (glutamine-hydrolysing), EC 6.3.5.4
   L-Aspartate + ATP + L-Glutamine + H2O => AMP + L-Asparagine + L-Glutamate + H+ + Diphosphate  (cytosol)
   Genes: WP_091730249.1

6. Asparagine synthetase, EC 6.3.1.1
   L-Aspartate + ATP + Ammonium => AMP + L-Asparagine + H+ + Diphosphate  (cytosol)
   Genes: WP_091729845.1

7. L-aspartase, EC 4.3.1.1
   L-Aspartate => Fumarate + Ammonium  (cytosol)
   Genes: WP_091726814.1

Subsystem: Alanine and Aspartate Metabolism